UMP biosynthesis via de novo pathway in Treponema pedis str. T A4

Class: Pyrimidine metabolism. Proteins placed by automatic annotation (unreviewed entries).

Sub-pathway: UMP from orotate
Step 1 of 2: orotate phosphoribosyltransferase (EC 2.4.2.10). Genes: pyrE (TPE_2148, S5ZPT2)
  orotidine 5'-phosphate + diphosphate = orotate + 5-phospho-alpha-D-ribose 1-diphosphate [RHEA:10380]
Step 2 of 2: orotidine-5'-phosphate decarboxylase (EC 4.1.1.23). Genes: pyrF (TPE_2017, S6A4J5)
  orotidine 5'-phosphate + H(+) = UMP + CO2 [RHEA:11596]

Not placed at a step:
Other members. Genes: TPE_0888 (S6A884)
